Photosystem I in Solimonas K1W22B-7

Genome GCF_003428335.1 (Gammaproteobacteria); 1 of 17 orthologous groups present.

- Ycf37, Photosystem I assembly protein Ycf37, contains TPR repeats (COG5714): D0B54_RS17445 (WP_117292554.1, 322 aa)
Not found in this genome: PsaA (COG5701), PsaB (COG5702), PsaC (COG5703), PsaD (COG5704), PsaE (COG5705), PsaF (COG5706), PsaI (COG5707), PsaJ (COG5708), PsaK (COG5709), PsaL (COG5710), PsaM (COG5711), Ycf4 (COG5712), Ycf3 (COG5713), Ycf33 (COG5715), LHCA5 (COG5743), PsaX (COG5745)
